One subsystem of AGORA2 Raoultella ornithinolytica 10 5246, a genome-scale metabolic model of Raoultella ornithinolytica 10 5246, version 2.01: 8 reactions and 10 genes.

1. acetyl-CoA C-acyltransferase (butanoyl-CoA) (r), EC 2.3.1.16
   Acetyl-CoA + Butanoyl-CoA ⇌ 3-Oxohexanoyl-CoA + Coenzyme A  (cytosol)
   Genes: (HMPREF9690_RS13195 or HMPREF9690_RS09100 or HMPREF9690_RS06510 or HMPREF9690_RS01115) or (HMPREF9690_RS01115 or HMPREF9690_RS06510 or HMPREF9690_RS13905 or HMPREF9690_RS16015 or HMPREF9690_RS13195 or HMPREF9690_RS09100)

2. acetyl-CoA C-acyltransferase (hexanoyl-CoA) (r), EC 2.3.1.16
   Acetyl-CoA + Hexanoyl-CoA (n-C6:0CoA) ⇌ 3-Oxooctanoyl-CoA + Coenzyme A  (cytosol)
   Genes: HMPREF9690_RS06510 or HMPREF9690_RS01115 or HMPREF9690_RS09100 or HMPREF9690_RS13195

3. acetyl-CoA C-acyltransferase (octanoyl-CoA) (r), EC 2.3.1.16
   Acetyl-CoA + Octanoyl-CoA (n-C8:0CoA) ⇌ 3-Oxodecanoyl-CoA + Coenzyme A  (cytosol)
   Genes: HMPREF9690_RS13195 or HMPREF9690_RS09100 or HMPREF9690_RS06510 or HMPREF9690_RS01115

4. acetyl-CoA C-acyltransferase (decanoyl-CoA) (r), EC 2.3.1.16
   Acetyl-CoA + Decanoyl-CoA (n-C10:0CoA) ⇌ 3-Oxododecanoyl-CoA + Coenzyme A  (cytosol)
   Genes: HMPREF9690_RS09100 or HMPREF9690_RS13195 or HMPREF9690_RS06510 or HMPREF9690_RS01115

5. acetyl-CoA C-acyltransferase (dodecanoyl-CoA) (r), EC 2.3.1.16
   Acetyl-CoA + Dodecanoyl-CoA (n-C12:0CoA) ⇌ 3-Oxotetradecanoyl-CoA + Coenzyme A  (cytosol)
   Genes: HMPREF9690_RS01115 or HMPREF9690_RS06510 or HMPREF9690_RS09100 or HMPREF9690_RS13195

6. acetyl-CoA C-acyltransferase (tetradecanoyl-CoA) (r), EC 2.3.1.16
   Acetyl-CoA + Tetradecanoyl-CoA (n-C14:0CoA) ⇌ 3-oxopalmitoyl-CoA(4-) + Coenzyme A  (cytosol)
   Genes: HMPREF9690_RS01115 or HMPREF9690_RS06510 or HMPREF9690_RS09100 or HMPREF9690_RS13195

7. Acetyl Coenzyme A Acp Transacylase, EC 2.3.1.38
   acyl carrier protein + Acetyl-CoA ⇌ Acetyl-ACP + Coenzyme A  (cytosol)
   Genes: HMPREF9690_RS17310 and HMPREF9690_RS17330

8. Malonyl Coenzyme A-Acp Transacylase, EC 2.3.1.85
   acyl carrier protein + Malonyl-CoA ⇌ Coenzyme A + Malonyl-[acyl-carrier protein]  (cytosol)
   Genes: HMPREF9690_RS13995 or HMPREF9690_RS17325

Subsystem: Fatty acid oxidation